# Purine metabolism - Streptomyces atratus
KEGG pathway sata00230
Organism: Streptomyces atratus (Prokaryotes > Bacteria > Actinomycetota > Streptomyces)
Genes are placed on KEGG's reference pathway by orthology. The organism may not use every step.
Only part of this genome's gene assignments is listed here.
Class: Metabolism > Nucleotide metabolism

## De novo purine biosynthesis, PRPP + glutamine => IMP (module M00048, complete in this genome)
1. 5-Phospho-alpha-D-ribose 1-diphosphate + L-Glutamine => 5-Phosphoribosylamine. 5-Phosphoribosylamine + Diphosphate + L-Glutamate <=> L-Glutamine + 5-Phospho-alpha-D-ribose 1-diphosphate + H2O (R01072, EC 2.4.2.14). Catalysed by amidophosphoribosyltransferase: C5746_21820.
2. 5-Phosphoribosylamine => 5'-Phosphoribosylglycinamide. ATP + 5-Phosphoribosylamine + Glycine <=> ADP + Orthophosphate + 5'-Phosphoribosylglycinamide (R04144, EC 6.3.4.13). Catalysed by phosphoribosylamine---glycine ligase: C5746_21725.
3. 5'-Phosphoribosylglycinamide => 5'-Phosphoribosyl-N-formylglycinamide. 10-Formyltetrahydrofolate + 5'-Phosphoribosylglycinamide <=> Tetrahydrofolate + 5'-Phosphoribosyl-N-formylglycinamide (R04325, EC 2.1.2.2). Catalysed by phosphoribosylglycinamide formyltransferase 1: C5746_25395.
4. 5'-Phosphoribosyl-N-formylglycinamide => 2-(Formamido)-N1-(5'-phosphoribosyl)acetamidine. ATP + 5'-Phosphoribosyl-N-formylglycinamide + L-Glutamine + H2O <=> ADP + Orthophosphate + 2-(Formamido)-N1-(5'-phosphoribosyl)acetamidine + L-Glutamate (R04463, EC 6.3.5.3). Catalysed by phosphoribosylformylglycinamidine synthase subunit PurS: C5746_21785; phosphoribosylformylglycinamidine synthase subunit PurQ / glutaminase: C5746_21790; phosphoribosylformylglycinamidine synthase subunit PurL: C5746_21795.
5. 2-(Formamido)-N1-(5'-phosphoribosyl)acetamidine => Aminoimidazole ribotide. ATP + 2-(Formamido)-N1-(5'-phosphoribosyl)acetamidine <=> ADP + Orthophosphate + Aminoimidazole ribotide (R04208, EC 6.3.3.1). Catalysed by phosphoribosylformylglycinamidine cyclo-ligase: C5746_21825.
6. Aminoimidazole ribotide => 5-Carboxyamino-1-(5-phospho-D-ribosyl)imidazole. ATP + Aminoimidazole ribotide + HCO3- <=> ADP + Orthophosphate + 5-Carboxyamino-1-(5-phospho-D-ribosyl)imidazole (R07404, EC 6.3.4.18). Catalysed by 5-(carboxyamino)imidazole ribonucleotide synthase: C5746_16690.
7. 5-Carboxyamino-1-(5-phospho-D-ribosyl)imidazole <=> 1-(5-Phospho-D-ribosyl)-5-amino-4-imidazolecarboxylate (R07405, EC 5.4.99.18). Catalysed by 5-(carboxyamino)imidazole ribonucleotide mutase: purE (C5746_16685).
8. 1-(5-Phospho-D-ribosyl)-5-amino-4-imidazolecarboxylate <=> 1-(5'-Phosphoribosyl)-5-amino-4-(N-succinocarboxamide)-imidazole. ATP + 1-(5-Phospho-D-ribosyl)-5-amino-4-imidazolecarboxylate + L-Aspartate <=> ADP + Orthophosphate + 1-(5'-Phosphoribosyl)-5-amino-4-(N-succinocarboxamide)-imidazole (R04591, EC 6.3.2.6). Catalysed by phosphoribosylaminoimidazole-succinocarboxamide synthase: C5746_21740.
9. 1-(5'-Phosphoribosyl)-5-amino-4-(N-succinocarboxamide)-imidazole <=> 1-(5'-Phosphoribosyl)-5-amino-4-imidazolecarboxamide. 1-(5'-Phosphoribosyl)-5-amino-4-(N-succinocarboxamide)-imidazole <=> Fumarate + 1-(5'-Phosphoribosyl)-5-amino-4-imidazolecarboxamide (R04559, EC 4.3.2.2). Catalysed by adenylosuccinate lyase: C5746_06755.
10. 1-(5'-Phosphoribosyl)-5-amino-4-imidazolecarboxamide => 1-(5'-Phosphoribosyl)-5-formamido-4-imidazolecarboxamide. 10-Formyltetrahydrofolate + 1-(5'-Phosphoribosyl)-5-amino-4-imidazolecarboxamide <=> Tetrahydrofolate + 1-(5'-Phosphoribosyl)-5-formamido-4-imidazolecarboxamide (R04560, EC 2.1.2.3). Catalysed by phosphoribosylaminoimidazolecarboxamide formyltransferase / IMP cyclohydrolase: purH (C5746_25400).
11. 1-(5'-Phosphoribosyl)-5-formamido-4-imidazolecarboxamide <=> IMP. IMP + H2O <=> 1-(5'-Phosphoribosyl)-5-formamido-4-imidazolecarboxamide (R01127, EC 3.5.4.10). Catalysed by phosphoribosylaminoimidazolecarboxamide formyltransferase / IMP cyclohydrolase: purH.

## Purine degradation, xanthine => urea (module M00546, complete in this genome)
1. Xanthine => Urate. Xanthine + NAD+ + H2O <=> Urate + NADH + H+ (R02103, EC 1.17.1.4). Catalysed by xanthine dehydrogenase YagR molybdenum-binding subunit: C5746_03290, C5746_41170; xanthine dehydrogenase YagS FAD-binding subunit: C5746_03295, C5746_41175; xanthine dehydrogenase YagT iron-sulfur-binding subunit: C5746_03300.
2. Urate => 5-Hydroxyisourate. Urate + Oxygen + H2O <=> 5-Hydroxyisourate + Hydrogen peroxide (R02106, EC 1.7.3.3). Catalysed by urate oxidase: pucL (C5746_33465).
3. 5-Hydroxyisourate => 5-Hydroxy-2-oxo-4-ureido-2,5-dihydro-1H-imidazole-5-carboxylate. 5-Hydroxyisourate + H2O <=> 5-Hydroxy-2-oxo-4-ureido-2,5-dihydro-1H-imidazole-5-carboxylate (R06601, EC 3.5.2.17). Catalysed by 5-hydroxyisourate hydrolase: uraH (C5746_33460).
4. 5-Hydroxy-2-oxo-4-ureido-2,5-dihydro-1H-imidazole-5-carboxylate => (S)-Allantoin. 5-Hydroxy-2-oxo-4-ureido-2,5-dihydro-1H-imidazole-5-carboxylate <=> (S)-Allantoin + CO2 (R06604, EC 4.1.1.97). Catalysed by 2-oxo-4-hydroxy-4-carboxy-5-ureidoimidazoline decarboxylase: C5746_25560, uraD (C5746_33455).
5. (S)-Allantoin <=> Allantoate. (S)-Allantoin + H2O <=> Allantoate (R02425, EC 3.5.2.5). Catalysed by allantoinase: allB (C5746_33625).
6. Allantoate <=> Urea. Allantoate + H2O <=> (S)-Ureidoglycolate + Urea (R02422, EC 3.5.3.4). Catalysed by allantoicase: alc (C5746_14360), alc (C5746_33630).

## Adenine ribonucleotide degradation, AMP => Urate (module M00958, complete in this genome)
1. AMP => IMP. Reaction R00181.
2. IMP => Inosine. IMP + H2O <=> Inosine + Orthophosphate (R01126, EC 3.1.3.5). Catalysed by 5'-nucleotidase: C5746_09030; 5'-nucleotidase: C5746_15355.
3. From the substrate of step 1: AMP => Adenosine. AMP + H2O <=> Adenosine + Orthophosphate (R00183, EC 3.1.3.5). Catalysed by 5'-nucleotidase: C5746_09030; 5'-nucleotidase: C5746_15355.
4. Adenosine => Inosine. Adenosine + H2O <=> Inosine + Ammonia (R01560, EC 3.5.4.4). Catalysed by adenosine deaminase: add (C5746_04470), C5746_22975, C5746_25790; purine-nucleoside/S-methyl-5'-thioadenosine phosphorylase / adenosine deaminase: pgeF (C5746_11400).
5. Inosine <=> Hypoxanthine. Inosine + Orthophosphate <=> Hypoxanthine + alpha-D-Ribose 1-phosphate (R01863, EC 2.4.2.1). Catalysed by purine-nucleoside phosphorylase: C5746_25900; purine-nucleoside/S-methyl-5'-thioadenosine phosphorylase / adenosine deaminase: pgeF.
6. Hypoxanthine => Xanthine. Hypoxanthine + NAD+ + H2O <=> Xanthine + NADH + H+ (R01768, EC 1.17.1.4). Catalysed by xanthine dehydrogenase YagR molybdenum-binding subunit: C5746_03290, C5746_41170; xanthine dehydrogenase YagS FAD-binding subunit: C5746_03295, C5746_41175; xanthine dehydrogenase YagT iron-sulfur-binding subunit: C5746_03300.
7. Xanthine => Urate. Reaction R02103 (C5746_03290, C5746_41170, C5746_03295, C5746_41175, C5746_03300), as in step 1 of module M00546.

## Guanine ribonucleotide biosynthesis, IMP => GDP,GTP (module M00050, complete in this genome)
1. IMP => Xanthosine 5'-phosphate. IMP + NAD+ + H2O <=> Xanthosine 5'-phosphate + NADH + H+ (R01130, EC 1.1.1.205). Catalysed by IMP dehydrogenase: C5746_25190, C5746_25195.
2. Xanthosine 5'-phosphate => GMP. ATP + Xanthosine 5'-phosphate + Ammonia <=> AMP + Diphosphate + GMP (R01230, EC 6.3.5.2). Catalysed by GMP synthase (glutamine-hydrolysing): C5746_25260. Alternatively: ATP + Xanthosine 5'-phosphate + L-Glutamine + H2O <=> AMP + Diphosphate + GMP + L-Glutamate (R01231, EC 6.3.5.2). Catalysed by GMP synthase (glutamine-hydrolysing): C5746_25260.
3. GMP <=> GDP. ATP + GMP <=> ADP + GDP (R00332, EC 2.7.4.8). Catalysed by guanylate kinase: C5746_07830, C5746_34925.
4. GDP <=> GTP. ATP + GDP <=> ADP + GTP (R00330, EC 2.7.4.6). Catalysed by nucleoside-diphosphate kinase: C5746_14055.

## Adenine ribonucleotide biosynthesis, IMP => ADP,ATP (module M00049, complete in this genome)
1. IMP => N6-(1,2-Dicarboxyethyl)-AMP. GTP + IMP + L-Aspartate <=> GDP + Orthophosphate + N6-(1,2-Dicarboxyethyl)-AMP (R01135, EC 6.3.4.4). Catalysed by adenylosuccinate synthase: C5746_19530.
2. N6-(1,2-Dicarboxyethyl)-AMP => AMP. N6-(1,2-Dicarboxyethyl)-AMP <=> Fumarate + AMP (R01083, EC 4.3.2.2). Catalysed by adenylosuccinate lyase: C5746_06755.
3. AMP <=> ADP. ATP + AMP <=> 2 ADP (R00127, EC 2.7.4.3). Catalysed by adenylate kinase: C5746_24850.
4. ADP <=> ATP. ATP + NDP <=> ADP + Nucleoside triphosphate (R00331, EC 2.7.4.6). Catalysed by nucleoside-diphosphate kinase: C5746_14055.

## Deoxyribonucleotide biosynthesis, ADP/GDP/CDP/UDP => dATP/dGTP/dCTP/dUTP (module M00053, complete in this genome)
1. ADP => dADP. dADP + Thioredoxin disulfide + H2O <=> Thioredoxin + ADP (R02017, EC 1.17.4.1). Catalysed by ribonucleoside-diphosphate reductase alpha chain: C5746_27700, C5746_30805; ribonucleoside-diphosphate reductase beta chain: C5746_27695.
2. dADP <=> dATP. ATP + dADP <=> ADP + dATP (R01137, EC 2.7.4.6). Catalysed by nucleoside-diphosphate kinase: C5746_14055.
3. New starting compound: GDP => dGDP. dGDP + Thioredoxin disulfide + H2O <=> GDP + Thioredoxin (R02019, EC 1.17.4.1). Catalysed by ribonucleoside-diphosphate reductase alpha chain: C5746_27700, C5746_30805; ribonucleoside-diphosphate reductase beta chain: C5746_27695.
4. dGDP <=> dGTP. ATP + dGDP <=> ADP + dGTP (R01857, EC 2.7.4.6). Catalysed by nucleoside-diphosphate kinase: C5746_14055.
5. New starting compound: CDP => dCDP. dCDP + Thioredoxin disulfide + H2O <=> Thioredoxin + CDP (R02024, EC 1.17.4.1). Catalysed by ribonucleoside-diphosphate reductase alpha chain: C5746_27700, C5746_30805; ribonucleoside-diphosphate reductase beta chain: C5746_27695.
6. dCDP => dCTP. ATP + dCDP <=> ADP + dCTP (R02326, EC 2.7.4.6). Catalysed by nucleoside-diphosphate kinase: C5746_14055.
7. New starting compound: UDP => dUDP. dUDP + Thioredoxin disulfide + H2O <=> Thioredoxin + UDP (R02018, EC 1.17.4.1). Catalysed by ribonucleoside-diphosphate reductase alpha chain: C5746_27700, C5746_30805; ribonucleoside-diphosphate reductase beta chain: C5746_27695.
8. dUDP => dUTP. ATP + dUDP <=> ADP + dUTP (R02331, EC 2.7.4.6). Catalysed by nucleoside-diphosphate kinase: C5746_14055.

## Guanine ribonucleotide degradation, GMP => Urate (module M00959, partly present)
1. GMP => Guanosine. GMP + H2O <=> Guanosine + Orthophosphate (R01227, EC 3.1.3.5). Catalysed by 5'-nucleotidase: C5746_09030; 5'-nucleotidase: C5746_15355.
2. Guanosine <=> Guanine. Guanosine + Orthophosphate <=> Guanine + alpha-D-Ribose 1-phosphate (R02147, EC 2.4.2.1). Catalysed by purine-nucleoside phosphorylase: C5746_25900; purine-nucleoside/S-methyl-5'-thioadenosine phosphorylase / adenosine deaminase: pgeF.
3. Guanine => Xanthine. Reaction R01676.
4. Xanthine => Urate. Reaction R02103 (C5746_03290, C5746_41170, C5746_03295, C5746_41175, C5746_03300), as in step 1 of module M00546.

## Further reactions
- D-Ribose 5-phosphate => 5-Phospho-alpha-D-ribose 1-diphosphate. ATP + D-Ribose 5-phosphate <=> AMP + 5-Phospho-alpha-D-ribose 1-diphosphate (R01049, EC 2.7.6.1). Catalysed by ribose-phosphate pyrophosphokinase: C5746_17100.
- 1-(5'-Phosphoribosyl)-5-amino-4-imidazolecarboxamide <=> 5-Amino-4-imidazolecarboxyamide. 1-(5'-Phosphoribosyl)-5-amino-4-imidazolecarboxamide + Diphosphate <=> 5-Amino-4-imidazolecarboxyamide + 5-Phospho-alpha-D-ribose 1-diphosphate (R04378, EC 2.4.2.7). Catalysed by adenine phosphoribosyltransferase: C5746_08010.
- Adenine => Hypoxanthine. Adenine + H2O <=> Hypoxanthine + Ammonia (R01244, EC 3.5.4.2). Catalysed by adenine deaminase: C5746_13720.
- Hypoxanthine => IMP. IMP + Diphosphate <=> Hypoxanthine + 5-Phospho-alpha-D-ribose 1-diphosphate (R01132, EC 2.4.2.8). Catalysed by hypoxanthine phosphoribosyltransferase: hpt (C5746_18910).
- Adenine <=> Deoxyadenosine. Deoxyadenosine + Orthophosphate <=> Adenine + 2-Deoxy-D-ribose 1-phosphate (R02557, EC 2.4.2.1). Catalysed by purine-nucleoside phosphorylase: C5746_25900.
- dAMP <=> dADP. ATP + dAMP <=> ADP + dADP (R01547, EC 2.7.4.3). Catalysed by adenylate kinase: C5746_24850.
- dAMP <=> Deoxyadenosine. dAMP + H2O <=> Deoxyadenosine + Orthophosphate (R02088, EC 3.1.3.5). Catalysed by 5'-nucleotidase: C5746_09030; 5'-nucleotidase: C5746_15355.
- Deoxyadenosine => Deoxyinosine. Deoxyadenosine + H2O <=> Deoxyinosine + Ammonia (R02556, EC 3.5.4.4). Catalysed by adenosine deaminase: add, C5746_22975, C5746_25790.
- Deoxyinosine <=> Hypoxanthine. Deoxyinosine + Orthophosphate <=> Hypoxanthine + 2-Deoxy-D-ribose 1-phosphate (R02748, EC 2.4.2.1). Catalysed by purine-nucleoside phosphorylase: C5746_25900.
- AMP <=> Adenine. AMP + Diphosphate <=> Adenine + 5-Phospho-alpha-D-ribose 1-diphosphate (R00190, EC 2.4.2.7). Catalysed by adenine phosphoribosyltransferase: C5746_08010.
- Inosine => Hypoxanthine. Inosine + H2O <=> Hypoxanthine + D-Ribose (R01770, EC 3.2.2.2). Catalysed by inosine/uridine nucleosidase: rihB (C5746_34880).
- Adenosine <=> AMP. ATP + Adenosine <=> ADP + AMP (R00185, EC 2.7.1.20). Catalysed by adenosine kinase: C5746_11790.
- Adenosine <=> Adenine. Adenosine + Orthophosphate <=> Adenine + alpha-D-Ribose 1-phosphate (R01561, EC 2.4.2.1). Catalysed by purine-nucleoside phosphorylase: C5746_25900; purine-nucleoside/S-methyl-5'-thioadenosine phosphorylase / adenosine deaminase: pgeF.
- Xanthine => Xanthosine 5'-phosphate. Xanthosine 5'-phosphate + Diphosphate <=> Xanthine + 5-Phospho-alpha-D-ribose 1-diphosphate (R02142, EC 2.4.2.8). Catalysed by hypoxanthine phosphoribosyltransferase: hpt.
- Xanthosine 5'-phosphate => Xanthosine. Xanthosine 5'-phosphate + H2O <=> Xanthosine + Orthophosphate (R02719, EC 3.1.3.5). Catalysed by 5'-nucleotidase: C5746_09030; 5'-nucleotidase: C5746_15355.
- Xanthosine <=> Xanthine. Xanthosine + Orthophosphate <=> Xanthine + alpha-D-Ribose 1-phosphate (R02297, EC 2.4.2.1). Catalysed by purine-nucleoside phosphorylase: C5746_25900.
- Urea => HCO3- + Ammonia. Urea + 2 H2O <=> HCO3- + 2 Ammonia (R13420, EC 3.5.1.5). Catalysed by urease subunit alpha: C5746_06390, C5746_18185, C5746_29370; urease subunit beta: C5746_06395; urease subunit gamma: C5746_06400; urease subunit gamma/beta: C5746_18190, ureA (C5746_29365).
- ADP => P1,P4-Bis(5'-adenosyl)tetraphosphate. ADP + ATP <=> Orthophosphate + P1,P4-Bis(5'-adenosyl)tetraphosphate (R00126, EC 2.7.7.53). Catalysed by ATP adenylyltransferase: C5746_08090.
- ATP => ADP. ATP + H2O <=> ADP + Orthophosphate (R00086, EC 3.6.1.15). Catalysed by nucleoside-triphosphatase: C5746_06025.
- ATP => 3',5'-Cyclic AMP. ATP <=> 3',5'-Cyclic AMP + Diphosphate (R00089, EC 4.6.1.1). Catalysed by adenylate cyclase: C5746_25955.
- GMP => IMP. IMP + Ammonia + NADP+ <=> GMP + NADPH + H+ (R01134, EC 1.7.1.7). Catalysed by GMP reductase: C5746_07775.
- Guanine => GMP. GMP + Diphosphate <=> Guanine + 5-Phospho-alpha-D-ribose 1-diphosphate (R01229, EC 2.4.2.8). Catalysed by hypoxanthine phosphoribosyltransferase: hpt.
- dGTP => dGMP. dGTP + H2O <=> dGMP + Diphosphate (R01855, EC 3.6.1.-). Catalysed by XTP/dITP diphosphohydrolase: rdgB (C5746_15740).
- dGMP <=> Deoxyguanosine. dGMP + H2O <=> Deoxyguanosine + Orthophosphate (R01968, EC 3.1.3.5). Catalysed by 5'-nucleotidase: C5746_09030; 5'-nucleotidase: C5746_15355.
- dGMP <=> dGDP. ATP + dGMP <=> ADP + dGDP (R02090, EC 2.7.4.8). Catalysed by guanylate kinase: C5746_07830, C5746_34925.
- N6-Succino-2-amino-2'-deoxyadenylate => dZMP. N6-Succino-2-amino-2'-deoxyadenylate <=> dZMP + Fumarate (R12851, EC 4.3.2.2). Catalysed by adenylosuccinate lyase: C5746_06755.
- dZMP => dZDP. dZMP + ATP <=> dZDP + ADP (R12852, EC 2.7.4.8). Catalysed by guanylate kinase: C5746_07830, C5746_34925.
- dZDP => dZTP. dZDP + ATP <=> dZTP + ADP (R12853, EC 2.7.4.6). Catalysed by nucleoside-diphosphate kinase: C5746_14055.
- Deoxyguanosine <=> Guanine. Deoxyguanosine + Orthophosphate <=> Guanine + 2-Deoxy-D-ribose 1-phosphate (R01969, EC 2.4.2.1). Catalysed by purine-nucleoside phosphorylase: C5746_25900.
- dGTP => Deoxyguanosine. dGTP + H2O <=> Deoxyguanosine + Triphosphate (R01856, EC 3.1.5.1). Catalysed by dGTPase: C5746_13475.
- GTP => Guanosine 3'-diphosphate 5'-triphosphate. ATP + GTP <=> AMP + Guanosine 3'-diphosphate 5'-triphosphate (R00429, EC 2.7.6.5). Catalysed by GTP diphosphokinase / guanosine-3',5'-bis(diphosphate) 3'-diphosphatase: C5746_08005, C5746_30745.
- Guanosine 3'-diphosphate 5'-triphosphate <=> Guanosine 3',5'-bis(diphosphate). Guanosine 3'-diphosphate 5'-triphosphate + H2O <=> Guanosine 3',5'-bis(diphosphate) + Orthophosphate (R03409, EC 3.6.1.11, 3.6.1.40). Catalysed by exopolyphosphatase / guanosine-5'-triphosphate,3'-diphosphate pyrophosphatase: C5746_16890, C5746_18665.
- Guanosine 3',5'-bis(diphosphate) <=> GDP. Guanosine 3',5'-bis(diphosphate) + H2O <=> GDP + Diphosphate (R00336, EC 3.1.7.2). Catalysed by GTP diphosphokinase / guanosine-3',5'-bis(diphosphate) 3'-diphosphatase: C5746_08005, C5746_30745.
- GTP => 3',5'-Cyclic GMP. GTP <=> 3',5'-Cyclic GMP + Diphosphate (R00434, EC 4.6.1.1). Catalysed by adenylate cyclase: C5746_25955.
- IDP <=> ITP. ATP + IDP <=> ADP + ITP (R00722, EC 2.7.4.6). Catalysed by nucleoside-diphosphate kinase: C5746_14055.
- ITP => IMP. ITP + H2O <=> IMP + Diphosphate (R00720, EC 3.6.1.66). Catalysed by XTP/dITP diphosphohydrolase: rdgB.
- alpha-D-Ribose 1-phosphate <=> D-Ribose 5-phosphate (R01057, EC 5.4.2.2, 5.4.2.7). Catalysed by phosphoglucomutase: C5746_03740; phosphopentomutase: C5746_29825.
- XTP => Xanthosine 5'-phosphate. XTP + H2O <=> Xanthosine 5'-phosphate + Diphosphate (R02720, EC 3.6.1.66). Catalysed by XTP/dITP diphosphohydrolase: rdgB.
- dIDP <=> dITP. ATP + dIDP <=> ADP + dITP (R03530, EC 2.7.4.6). Catalysed by nucleoside-diphosphate kinase: C5746_14055.
- dITP => 2'-Deoxyinosine 5'-phosphate. dITP + H2O <=> 2'-Deoxyinosine 5'-phosphate + Diphosphate (R03531, EC 3.6.1.66). Catalysed by XTP/dITP diphosphohydrolase: rdgB.
- 2',3'-Cyclic AMP => 3'-AMP. 2',3'-Cyclic AMP + H2O <=> 3'-AMP (R03537, EC 3.1.4.16). Catalysed by 2',3'-cyclic-nucleotide 2'-phosphodiesterase / 3'-nucleotidase: C5746_10950.
- 3'-AMP => Adenosine. 3'-AMP + H2O <=> Adenosine + Orthophosphate (R01562, EC 3.1.3.6). Catalysed by 2',3'-cyclic-nucleotide 2'-phosphodiesterase / 3'-nucleotidase: C5746_10950.
- 2',3'-Cyclic GMP => Guanosine 3'-phosphate. 2',3'-Cyclic GMP + H2O <=> Guanosine 3'-phosphate (R05135, EC 3.1.4.16). Catalysed by 2',3'-cyclic-nucleotide 2'-phosphodiesterase / 3'-nucleotidase: C5746_10950.
- Guanosine 3'-phosphate => Guanosine. Guanosine 3'-phosphate + H2O <=> Guanosine + Orthophosphate (R02148, EC 3.1.3.6). Catalysed by 2',3'-cyclic-nucleotide 2'-phosphodiesterase / 3'-nucleotidase: C5746_10950.
- Sulfate => Adenylyl sulfate. ATP + Sulfate <=> Diphosphate + Adenylyl sulfate (R00529, EC 2.7.7.4). Catalysed by sulfate adenylyltransferase subunit 1: C5746_32870; sulfate adenylyltransferase subunit 2: C5746_32875.
- Adenylyl sulfate => 3'-Phosphoadenylyl sulfate. ATP + Adenylyl sulfate <=> ADP + 3'-Phosphoadenylyl sulfate (R00509, EC 2.7.1.25). Catalysed by adenylylsulfate kinase: cysC (C5746_32880).
- Adenylyl sulfate => P1,P4-Bis(5'-adenosyl)tetraphosphate. Adenylyl sulfate + ATP <=> Sulfate + P1,P4-Bis(5'-adenosyl)tetraphosphate (R01618, EC 2.7.7.53). Catalysed by ATP adenylyltransferase: C5746_08090.

## Modules complete in this genome
- De novo purine biosynthesis, PRPP + glutamine => IMP (M00048)
- Adenine ribonucleotide biosynthesis, IMP => ADP,ATP (M00049)
- Guanine ribonucleotide biosynthesis, IMP => GDP,GTP (M00050)
- Deoxyribonucleotide biosynthesis, ADP/GDP/CDP/UDP => dATP/dGTP/dCTP/dUTP (M00053)
- PRPP biosynthesis, ribose-5P => PRPP (M00005)
- Purine degradation, xanthine => urea (M00546)
- Adenine ribonucleotide degradation, AMP => Urate (M00958)
